Riboflavin/FAD biosynthesis in Desulfofarcimen acetoxidans DSM 771

Genome GCF_000024205.1 (Clostridia); 8 of 12 orthologous groups present.

- ribA, GTP cyclohydrolase II (COG0807; EC 3.5.4.25): DTOX_RS11250 (WP_087943742.1, 401 aa)
- ArfB, 2-amino-5-formylamino-6-ribosylaminopyrimidin-4-one 5'-monophosphate deformylase (COG1402; EC 3.5.1.102): DTOX_RS07050 (WP_015757031.1, 234 aa)
- RibD1, Diaminohydroxyphosphoribosylaminopyrimidine deaminase (COG0117; EC 3.5.4.26): DTOX_RS11260 (WP_015757814.1, 367 aa)
- RibD2, 5-amino-6-(5-phosphoribosylamino)uracil reductase (COG1985; EC 1.1.1.193): DTOX_RS11260 (WP_015757814.1, 367 aa)
- RibB, 3,4-dihydroxy-2-butanone 4-phosphate synthase (COG0108; EC 4.1.99.12): DTOX_RS11250 (WP_087943742.1, 401 aa)
- RibE, 6,7-dimethyl-8-ribityllumazine synthase (COG0054; EC 2.5.1.78): DTOX_RS11245 (WP_015757811.1, 156 aa)
- RibC, Riboflavin synthase (COG0307; EC 2.5.1.9): DTOX_RS11255 (WP_015757813.1, 221 aa)
- RibF1, FAD synthase (COG0196; EC 2.7.7.2): DTOX_RS15445 (WP_015758618.1, 311 aa)
Not found in this genome: gch3 (COG2429), RibCA (COG1731), RifK (COG1339), RibL (COG0615)
